A KEGG organism pathway
Organism: Frondihabitans sp. PAMC 28766 (Prokaryotes > Bacteria > Actinomycetota > Frondihabitans)
Genes are placed on KEGG's reference pathway by orthology. The organism may not use every step.

Reactions
2-Oxo-3-hydroxy-4-phosphobutanoate <=> O-Phospho-4-hydroxy-L-threonine. O-Phospho-4-hydroxy-L-threonine + 2-Oxoglutarate <=> 2-Oxo-3-hydroxy-4-phosphobutanoate + L-Glutamate (R05085, EC 2.6.1.52). Catalysed by phosphoserine aminotransferase: AX769_07100.
Pyridoxine phosphate => Pyridoxal phosphate. Pyridoxine phosphate + Oxygen <=> Hydrogen peroxide + Pyridoxal phosphate (R00278, EC 1.4.3.5). Catalysed by pyridoxamine 5'-phosphate oxidase: AX769_03145, AX769_14760.
D-Ribose 5-phosphate + D-Glyceraldehyde 3-phosphate + L-Glutamine => Pyridoxal phosphate. D-Ribose 5-phosphate + D-Glyceraldehyde 3-phosphate + L-Glutamine <=> Pyridoxal phosphate + L-Glutamate + 3 H2O + Orthophosphate (R10089, EC 4.3.3.6). Catalysed by pyridoxal 5'-phosphate synthase pdxS subunit: AX769_13190; pyridoxal 5'-phosphate synthase pdxT subunit: AX769_13185.
O-Phospho-4-hydroxy-L-threonine => 4-Hydroxy-L-threonine. O-Phospho-4-hydroxy-L-threonine + H2O <=> 4-Hydroxy-L-threonine + Orthophosphate (R05086, EC 4.2.3.1). Catalysed by threonine synthase: AX769_14730.
Pyridoxine <=> Pyridoxal. Pyridoxine + NADP+ <=> Pyridoxal + NADPH + H+ (R01708, EC 1.1.1.65). Catalysed by pyridoxine 4-dehydrogenase: AX769_03265, AX769_10040, AX769_20580, AX769_00405.
Pyridoxine <=> Pyridoxal. Pyridoxine + Oxygen <=> Pyridoxal + Hydrogen peroxide (R01711, EC 1.4.3.5). Catalysed by pyridoxamine 5'-phosphate oxidase: AX769_03145, AX769_14760.
Pyridoxamine phosphate => Pyridoxal phosphate. Pyridoxamine phosphate + H2O + Oxygen <=> Pyridoxal phosphate + Ammonia + Hydrogen peroxide (R00277, EC 1.4.3.5). Catalysed by pyridoxamine 5'-phosphate oxidase: AX769_03145, AX769_14760.
Pyridoxamine <=> Pyridoxal. Pyridoxamine + H2O + Oxygen <=> Pyridoxal + Ammonia + Hydrogen peroxide (R01710, EC 1.4.3.5). Catalysed by pyridoxamine 5'-phosphate oxidase: AX769_03145, AX769_14760.

The pathway described above: Vitamin B6 metabolism - Frondihabitans sp. PAMC 28766
KEGG pathway frp00750
Class: Metabolism > Metabolism of cofactors and vitamins

Modules complete in this genome
Pyridoxal phosphate biosynthesis, R5P + glyceraldehyde-3P + glutamine => pyridoxal-P (M00916)
